# Degradation of flavonoids - Thermosynechococcus sp. NK55
KEGG pathway thn00946
Organism: Thermosynechococcus sp. NK55 (Prokaryotes > Bacteria > Cyanobacteriota > Thermosynechococcus)
Derived from the reference map by orthology, which does not show that the pathway is active here.
Class: Metabolism > Biosynthesis of other secondary metabolites

[Reactions]
  Daidzin => Daidzein. Daidzin + H2O <=> Daidzein + beta-D-Glucose (R13051, EC 3.2.1.21). Catalysed by beta-glucosidase: NK55_01940.
  Genistin => Genistein. Genistin + H2O <=> Genistein + beta-D-Glucose (R13052, EC 3.2.1.21). Catalysed by beta-glucosidase: NK55_01940.
  Isoquercitrin => Quercetin. Isoquercitrin + H2O <=> Quercetin + beta-D-Glucose (R13065, EC 3.2.1.21). Catalysed by beta-glucosidase: NK55_01940.
  Naringenin 7-O-beta-D-glucoside => Naringenin. Naringenin 7-O-beta-D-glucoside + H2O <=> Naringenin + beta-D-Glucose (R13081, EC 3.2.1.21). Catalysed by beta-glucosidase: NK55_01940.
